Pathway: Pentose and glucuronate interconversions - Encephalitozoon hellem
KEGG pathway ehe00040
Organism: Encephalitozoon hellem (Eukaryotes > Fungi > Fungi incertae sedis > Microsporidia)
Derived from the reference map by orthology, which does not show that the pathway is active here.
Class: Metabolism > Carbohydrate metabolism

## Reactions
- D-Glucose 1-phosphate => UDP-glucose. UTP + D-Glucose 1-phosphate <=> Diphosphate + UDP-glucose (R00289, EC 2.7.7.9). Catalysed by UTP--glucose-1-phosphate uridylyltransferase: EHEL_030160.
- Xylitol <=> D-Xylose. Xylitol + NADP+ <=> D-Xylose + NADPH + H+ (R01431, EC 1.1.1.21). Catalysed by aldehyde reductase: EHEL_010850.
- D-Ribulose 5-phosphate <=> D-Xylulose 5-phosphate (R01529, EC 5.1.3.1). Catalysed by ribulose-phosphate 3-epimerase: EHEL_060980.
- L-Arabitol <=> L-Arabinose. L-Arabitol + NAD+ <=> L-Arabinose + NADH + H+ (R01758, EC 1.1.1.21). Catalysed by aldehyde reductase: EHEL_010850.
- L-Arabitol <=> L-Arabinose. L-Arabitol + NADP+ <=> L-Arabinose + NADPH + H+ (R01759, EC 1.1.1.21). Catalysed by aldehyde reductase: EHEL_010850.
